Hexose metabolism in Nocardia arthritidis

Class: Carbohydrate metabolism. Proteins placed by automatic annotation (unreviewed entries).

Member: aldose 1-epimerase (EC 5.1.3.3). Genes: F5544_23645 (A0A6G9YHQ4)
  alpha-D-glucose = beta-D-glucose [RHEA:10264]
